Organism: Sulfobacillus harzensis. Proteins placed by automatic annotation (unreviewed entries).

Sub-pathway: N-formimidoyl-L-glutamate from L-histidine
Step 1 of 3: histidine ammonia-lyase (EC 4.3.1.3). Genes: hutH (HIJ39_03785, A0A7Y0L1C1)
  L-histidine = trans-urocanate + NH4(+) [RHEA:21232]
Step 2 of 3: urocanate hydratase (EC 4.2.1.49). Genes: hutU (HIJ39_06975, A0A7Y0L3M2), hutU (HIJ39_19640, A0A7Y0L7R5)
  4-imidazolone-5-propanoate = trans-urocanate + H2O [RHEA:13101]
Step 3 of 3: imidazolonepropionase (EC 3.5.2.7). Genes: HIJ39_12765 (A0A7Y0Q3B0)
  4-imidazolone-5-propanoate + H2O = N-formimidoyl-L-glutamate [RHEA:23660]

Not placed at a step:
Other members. Genes: ftcD (HIJ39_12760, A0A7Y0Q4F7)

Pathway: L-histidine degradation into L-glutamate (amino-acid degradation) in Sulfobacillus harzensis.
